Organism: Vigna unguiculata

Inferred computationally, by protein orthology, from the curated rice pathway; names of forms and residue numbers follow that pathway's proteins.

Steps (the source gives no order; links and order are inferred where one step's product is used by another):

1. Expression of OsTB1
Outputs: Homologues of OsTB1
Takes place in: nucleoplasm
Activated by: Vigun01g122900.v1.2
Where:
  Homologues of OsTB1 = any of Vigun09g062200.v1.2, Vigun03g348700.v1.2
Follows, from another pathway: Strigolactone signaling
Followed by: step 2

2. HOX12/OsGT1 transcription in seedling
Outputs: Homologues of HOX12/ OsGT1
Takes place in: nucleoplasm
Activated by: Homologues of OsTB1
Where:
  Homologues of HOX12/ OsGT1 = any of HOX12/ OsGT1 (Vigun02g134600.v1.2), HOX12/ OsGT1 (Vigun03g268900.v1.2)
Followed by: step 3

3. Expression of EUI1
Outputs: Homologues of CYP714D1/EUI1
Takes place in: endoplasmic reticulum membrane
Activated by: Homologues of HOX12/ OsGT1 [nucleoplasm]
Where:
  Homologues of CYP714D1/EUI1 = any of CYP714D1/EUI1 (Vigun09g136300.v1.2), CYP714D1/EUI1 (Vigun09g136000.v1.2), CYP714D1/EUI1 (Vigun09g136100.v1.2)
Followed by: step 4

4. deactivation (epoxydation) of GA4 by EUI1
Reaction: GA4 [cytosol] -> 16alpha,17-epoxy GA4
Catalyst: Homologues of CYP714D1/EUI1 [endoplasmic reticulum membrane], monooxygenase activity
Where:
  GA4 = gibberellin A4

5. Transcription of DWARF 14 (D14)
Outputs: Vigun08g030300.v1.2
Takes place in: nucleoplasm

6. Expression of DWARF3
Outputs: Vigun11g088300.v1.2
Takes place in: nucleoplasm
Leads on, in another pathway, to: DWARF3 (D3) [nucleoplasm]->D53/D3 complex [nucleoplasm]

7. Positive regulation of ABA biosynthesis enzyme NCED1
Outputs: NCED1 (Vigun02g109800.v1.2)
Takes place in: plastid

Genes (11): Vigun01g122900.v1.2, Vigun02g109800.v1.2, Vigun02g134600.v1.2, Vigun03g268900.v1.2, Vigun03g348700.v1.2, Vigun08g030300.v1.2, Vigun09g062200.v1.2, Vigun09g136000.v1.2, Vigun09g136100.v1.2, Vigun09g136300.v1.2, Vigun11g088300.v1.2

These steps make up the pathway: Strigolactone-mediated axillary bud dormancy and suppression of tillering
Plant Reactome R-VUN-9924511; GO: gravitropism (GO:0009630)

Parent pathway: Shoot gravitropism: development, growth, and architecture of shoot in response to gravity